# DNA damage response > homologous recombination repair (HR) > Smc5-Smc6 complex > NSE2-SMC5-SMC6 subcomplex > SUMO-ligase component HYP2/NSE2

Organism: Amborella trichopoda
Source: MapMan bin assignment (PLAZA 5.0)

Genes assigned to this bin (1):
- ATR0602G252

Identifier: 14.3.6.1.3
Parent bin: DNA damage response > homologous recombination repair (HR) > Smc5-Smc6 complex > NSE2-SMC5-SMC6 subcomplex
